Organism: Paenibacillus contaminans. Proteins placed by automatic annotation (unreviewed entries).

Member: 3-hydroxyacyl-CoA dehydrogenase (EC 1.1.1.35). Genes: DQG23_14075 (A0A329MM85)
  a (3S)-3-hydroxyacyl-CoA + NAD(+) = a 3-oxoacyl-CoA + NADH + H(+) [RHEA:22432]

Pathway: fatty acid beta-oxidation (lipid metabolism) in Paenibacillus contaminans.
